EMBL GEMs Nocardia pneumoniae NBRC 100136: Inorganic Ion Transport and Metabolism
Organism: Nocardia pneumoniae NBRC 100136
34 reactions and 16 genes.
The model file names no subsystems; reactions are grouped by the subsystem or pathway that their identifiers have in BiGG, VMH, KEGG or MetaCyc, so a group may be only a fragment of its pathway.

- Enterochelin + UDPglucose => H+ + UDP + Enterobactin monoglycosylated in the cytosol. Glycosyl transferase, encoded by WP_085997071.1.
- UDPglucose + Enterobactin monoglycosylated => H+ + UDP + Salmochelin-S4 in the cytosol. Glycosyl transferase, encoded by WP_085997071.1.
- Reduced FMN + Isethionic acid + O2 => FMN + Glycolaldehyde + H+ + H2O + Sulfite in the cytosol. FMNH2-dependent monooxygenase (EC 1.14.14.5), encoded by WP_040778836.1.
- Reduced FMN + Methanesulfonate + O2 => Formaldehyde + FMN + H+ + H2O + Sulfite in the cytosol. FMNH2-dependent monooxygenase (methanesulfonate) (EC 1.14.14.5), encoded by WP_040778836.1.
- Ethanesulfonate + Reduced FMN + O2 => Acetaldehyde + FMN + H+ + H2O + Sulfite in the cytosol. FMNH2-dependent monooxygenase (ethanesulfonate), encoded by WP_040778836.1.
- Butanesulfonate + Reduced FMN + O2 => Butanal + FMN + H+ + H2O + Sulfite in the cytosol. FMNH2-dependent monooxygenase (butanesulfonate) (EC 1.14.14.5), encoded by WP_040778836.1.
- Reduced FMN + O2 + Sulfoacetate => FMN + Glyoxylate + H+ + H2O + Sulfite in the cytosol. FMNH2-dependent monooxygenase (sulfoacetate), encoded by WP_040778836.1.
- Enterochelin [periplasm] + H+ [periplasm] => H+ [cytosol] + Enterochelin [extracellular space]. Enterochelin transport (secretion periplasm), encoded by WP_040773743.1.
- 4 Fe2+ + 4 H+ + O2 => 4 Fe3+ + 2 H2O in the periplasm. Ferroxidase (EC 1.16.3.1), encoded by WP_040777558.1 or WP_040785891.1.
- ATP [cytosol] + H2O [cytosol] + Hg2+ [cytosol] => ADP [cytosol] + H+ [cytosol] + Phosphate [cytosol] + Hg2+ [periplasm]. Mercury (Hg+2) ABC transporter (periplasm), encoded by WP_051023382.1.
- Magnesium [periplasm] => Magnesium [cytosol]. Magnesium (+2) transport in via diffusion, encoded by WP_051022375.1.
- ATP [cytosol] + H2O [cytosol] + Magnesium [periplasm] => ADP [cytosol] + H+ [cytosol] + Magnesium [cytosol] + Phosphate [cytosol]. Magnesium (Mg+2) ABC transporter (ubtake, periplasm) (EC 3.6.3.2), encoded by WP_040780975.1.
- Mn2+ [cytosol] + H+ [periplasm] => H+ [cytosol] + Mn2+ [periplasm]. Manganese (Mn+2) transport out via proton antiport (periplasm), encoded by WP_040775183.1.
- Sodium [cytosol] + 2 H+ [periplasm] => 2 H+ [cytosol] + Sodium [periplasm]. Sodium proton antiporter (H:NA is 2) (periplasm), encoded by WP_083889078.1.
- Sodium [cytosol] + H+ [periplasm] => H+ [cytosol] + Sodium [periplasm]. Sodium transport out via proton antiport (cytoplasm to periplasm), encoded by WP_040780300.1.
- Ammonium [periplasm] <=> Ammonium [cytosol]. Ammonia reversible transport (periplasm), spontaneous (no gene).
- O2 [periplasm] <=> O2 [cytosol]. O2 transport via diffusion (periplasm), spontaneous (no gene).
- H+ [periplasm] + Phosphate [periplasm] <=> H+ [cytosol] + Phosphate [cytosol]. Phosphate reversible transport via symport (periplasm), no gene assigned.
- ATP [cytosol] + H2O [cytosol] + Phosphate [periplasm] => ADP [cytosol] + H+ [cytosol] + 2 Phosphate [cytosol]. Phosphate transport via ABC system (uptake, periplasm) (EC 3.6.3.27), no gene assigned.
- H+ [periplasm] + Salmochelin-S4 [periplasm] => H+ [cytosol] + Salmochelin-S4 [extracellular space]. Salmochelin S4 transport secretion periplasm, no gene assigned.
- ATP [cytosol] + H2O [cytosol] + Zinc [cytosol] => ADP [cytosol] + H+ [cytosol] + Phosphate [cytosol] + Zinc [periplasm]. Zinc (Zn+2) ABC transporter, efflux (periplasm) (EC 3.6.3.5), encoded by WP_051023382.1.
- ATP [cytosol] + Cadmium [cytosol] + H2O [cytosol] => ADP [cytosol] + H+ [cytosol] + Phosphate [cytosol] + Cadmium [periplasm]. Cadmium (Cd+2) ABC transporter (periplasm) (EC 3.6.3.46), encoded by WP_051023382.1.
- Cadmium [periplasm] => Cadmium [cytosol]. Cadmium (+2) transport in via permease (no H+), no gene assigned.
- Cadmium [cytosol] + H+ [periplasm] => H+ [cytosol] + Cadmium [periplasm]. Cadmium (Cd+2) transport out via proton antiport (periplasm), encoded by WP_040775183.1.
- ATP [cytosol] + Co2+ [cytosol] + H2O [cytosol] => ADP [cytosol] + H+ [cytosol] + Phosphate [cytosol] + Co2+ [periplasm]. Cobalt (Co+2) ABC transporter (periplasm), encoded by WP_040783379.1 or WP_051023382.1.
- Co2+ [periplasm] => Co2+ [cytosol]. Cobalt transport in via permease (no H+), encoded by WP_051022375.1.
- Co2+ [cytosol] + H+ [periplasm] => H+ [cytosol] + Co2+ [periplasm]. Cobalt (Co+2) transport out via proton antiport (periplasm), encoded by WP_040775183.1.
- ATP [cytosol] + Cu2+ [cytosol] + H2O [cytosol] => ADP [cytosol] + H+ [cytosol] + Phosphate [cytosol] + Cu2+ [periplasm]. Copper (Cu+2) ABC transporter (periplasm) (EC 3.6.3.4), encoded by WP_051023382.1.
- Cu2+ [periplasm] => Cu2+ [cytosol]. Copper transport in via permease (no H+), no gene assigned.
- H+ [periplasm] + Potassium [periplasm] => H+ [cytosol] + Potassium [cytosol]. Potassium transport in via proton symport (periplasm), encoded by WP_040780253.1 or WP_051022902.1 or WP_085997033.1.
- Potassium [cytosol] + H+ [periplasm] => H+ [cytosol] + Potassium [periplasm]. Potassium transport out via proton antiport (periplasm), encoded by WP_040780267.1.
- ATP [cytosol] + H2O [cytosol] + Nickel [cytosol] => ADP [cytosol] + H+ [cytosol] + Phosphate [cytosol] + Nickel [periplasm]. Nickle (Ni+2) ABC transporter (periplasm) (EC 3.6.3.24), encoded by WP_051023382.1.
- Nickel [periplasm] => Nickel [cytosol]. Nickel (+2) transport in via permease (no H+), encoded by WP_051022375.1.
- Nickel [cytosol] + H+ [periplasm] => H+ [cytosol] + Nickel [periplasm]. Nickle (Ni+2) transport out via proton antiport (periplasm), encoded by WP_040775183.1.

Genes: WP_051023382.1, WP_040775183.1, WP_040783379.1, WP_051022375.1, WP_085997071.1, WP_040778836.1, WP_040773743.1, WP_040777558.1, WP_040785891.1, WP_040780253.1, WP_051022902.1, WP_085997033.1, WP_040780267.1, WP_040780975.1, WP_083889078.1, WP_040780300.1